Carbohydrate-active enzymes of one genome, by CAZy family (locus or protein name [GenBank protein]).
Glycoside Hydrolases (GH) in 31 proteins; GlycosylTransferases (GT) in 33 proteins; Polysaccharide Lyases (PL) in 2 proteins; Carbohydrate Esterases (CE) in 3 proteins; Auxiliary Activitys (AA) in 2 proteins; Carbohydrate-Binding Modules (CBM) in 9 proteins

GH1
  LNQ41_009745 [UZY03536.1]
  LNQ41_007030 [UZY06094.1]
GH2
  LNQ41_005000 [UZY05725.1]
  LNQ41_010515 [UZY03675.1]
GH3
  LNQ41_006915 (NagZ) [UZY06073.1]
GH4
  LNQ41_000790 [UZY04992.1]
GH8
  LNQ41_000355 (BcsZ) [UZY04907.1]
GH13
  LNQ41_014955 (TreC) [UZY04460.1]
GH18
  LNQ41_009825 [UZY03552.1]
GH20
  LNQ41_005275 [UZY05771.1]
GH23
  LNQ41_012765 (MltF) [UZY04072.1]
  LNQ41_013985 (MltC) [UZY04292.1]
  LNQ41_002735 (SltY) [UZY05330.1]
  LNQ41_009235 [UZY03440.1]
GH23+CBM50+CBM50
  LNQ41_004085 (MltD) [UZY05562.1]
GH24
  LNQ41_010710 [UZY06470.1]
  LNQ41_007895 [UZY06245.1]
  LNQ41_010000 [UZY03583.1]
GH73
  LNQ41_010340 (FlgJ) [UZY03641.1]
GH77
  LNQ41_000570 (MalQ) [UZY04948.1]
GH102
  LNQ41_013395 (MltA) [UZY04183.1]
GH103
  LNQ41_011905 (MltB) [UZY03924.1]
GH105
  LNQ41_002520 [UZY05298.1]
GH154
  LNQ41_002535 [UZY05301.1]
GH186
  LNQ41_006735 [UZY06037.1]
GHnc
  LNQ41_003630 [UZY05489.1]
  LNQ41_001395 [UZY05104.1]
  LNQ41_006870 (MltG) [UZY06064.1]
GT2
  LNQ41_011425 [UZY03833.1]
  LNQ41_009110 (ArnC) [UZY03419.1]
  LNQ41_016670 [UZY04758.1]
  LNQ41_000345 (BcsA) [UZY04906.1]
  LNQ41_004980 [UZY05723.1]
  LNQ41_014000 [UZY04293.1]
  LNQ41_006740 (MdoH) [UZY06038.1]
  LNQ41_000875 [UZY05007.1]
  LNQ41_014430 [UZY04369.1]
GT4
  LNQ41_001315 [UZY05088.1]
GT5
  LNQ41_000530 (GlgA) [UZY04940.1]
GT9
  LNQ41_002555 (RfaQ) [UZY05305.1]
  LNQ41_016655 (RfaF) [UZY04755.1]
  LNQ41_016660 (RfaC) [UZY04756.1]
  LNQ41_000870 [UZY05006.1]
GT19
  LNQ41_013230 (LpxB) [UZY04151.1]
GT26
  LNQ41_016140 (RffM) [UZY04665.1]
GT28
  LNQ41_003105 (MurG) [UZY05399.1]
GT30
  LNQ41_016665 (WaaA) [UZY04757.1]
GT32
  LNQ41_015315 [UZY04527.1]
GT35
  LNQ41_000535 (GlgP) [UZY04941.1]
  LNQ41_000565 (MalP) [UZY04947.1]
  LNQ41_004950 [UZY05718.1]
GT51
  LNQ41_003360 (MrcB) [UZY05445.1]
  LNQ41_000680 (MrcA) [UZY04970.1]
  LNQ41_012600 (PbpC) [UZY04040.1]
  LNQ41_014770 (MtgA) [UZY04424.1]
GT56
  LNQ41_016150 [UZY04667.1]
GT83
  LNQ41_009095 (ArnT) [UZY03416.1]
GT119
  LNQ41_003100 (FtsW) [UZY05398.1]
  LNQ41_005105 (MrdB) [UZY05744.1]
GT120
  LNQ41_016145 (WzyE) [UZY04666.1]
GT121
  LNQ41_002560 [UZY05306.1]
PL8
  LNQ41_002445 [UZY05283.1]
  LNQ41_002460 [UZY05286.1]
CE9
  LNQ41_005245 (NagA) [UZY05766.1]
  LNQ41_002505 (NagA) [UZY05295.1]
CE11
  LNQ41_003135 (LpxC) [UZY05405.1]
AA10
  LNQ41_001675 [UZY05155.1]
AA10+CBM5
  LNQ41_003780 (GbpA) [UZY05518.1]
CBM5+CBM5
  LNQ41_016240 [UZY04684.1]
CBM34+GH13
  LNQ41_004325 (MalZ) [UZY05605.1]
CBM48+GH13
  LNQ41_000520 (GlgX) [UZY04938.1]
  LNQ41_000515 (GlgB) [UZY04937.1]
CBM50
  LNQ41_003530 (NlpD) [UZY05476.1]
  LNQ41_007635 (MepM) [UZY06199.1]
CBM50+CBM50
  LNQ41_001795 (AmiB) [UZY06355.1]

Name of this entry: Yersinia ruckeri NVI-11076.